Organism: Candidatus Methanomassiliicoccus intestinalis Issoire-Mx1. Proteins placed by automatic annotation (unreviewed entries).

Sub-pathway: (S)-dihydroorotate from bicarbonate
Step 1 of 3: carbamoyl-phosphate synthase (glutamine-hydrolyzing) (EC 6.3.5.5); glutaminase (EC 3.5.1.2). Genes: carA (MMINT_06200, R9T5X5)
  hydrogencarbonate + L-glutamine + 2 ATP + H2O = carbamoyl phosphate + L-glutamate + 2 ADP + phosphate + 2 H(+) [RHEA:18633]
  L-glutamine + H2O = L-glutamate + NH4(+) [RHEA:15889]
Step 1 of 3: carbamoyl-phosphate synthase (glutamine-hydrolyzing) (EC 6.3.5.5); carbamoyl-phosphate synthase (ammonia) (EC 6.3.4.16). Genes: carB (MMINT_06210, R9T5I8)
  hydrogencarbonate + L-glutamine + 2 ATP + H2O = carbamoyl phosphate + L-glutamate + 2 ADP + phosphate + 2 H(+) [RHEA:18633]
  hydrogencarbonate + NH4(+) + 2 ATP = carbamoyl phosphate + 2 ADP + phosphate + 2 H(+) [RHEA:18029]
Step 2 of 3: aspartate carbamoyltransferase (EC 2.1.3.2). Genes: pyrB (MMINT_05510, R9T967)
  carbamoyl phosphate + L-aspartate = N-carbamoyl-L-aspartate + phosphate + H(+) [RHEA:20013]
Step 3 of 3: dihydroorotase (EC 3.5.2.3). Genes: pyrC (MMINT_03400, R9T5D0)
  (S)-dihydroorotate + H2O = N-carbamoyl-L-aspartate + H(+) [RHEA:24296]

Sub-pathway: orotate from (S)-dihydroorotate (NAD(+) route)
Step 1 of 1: dihydroorotate dehydrogenase (NAD(+)) (EC 1.3.1.14). Genes: pyrD (MMINT_08570, U5Q1T3)
  (S)-dihydroorotate + NAD(+) = orotate + NADH + H(+) [RHEA:13513]
  (S)-dihydroorotate + A = orotate + AH2 [RHEA:18073]

Sub-pathway: UMP from orotate
Step 1 of 2: orotate phosphoribosyltransferase (EC 2.4.2.10). Genes: pyrE (MMINT_01930, R9T4C1)
  orotidine 5'-phosphate + diphosphate = orotate + 5-phospho-alpha-D-ribose 1-diphosphate [RHEA:10380]
Step 2 of 2: orotidine-5'-phosphate decarboxylase (EC 4.1.1.23). Genes: pyrF (MMINT_19560, R9TBZ8)
  orotidine 5'-phosphate + H(+) = UMP + CO2 [RHEA:11596]

Pathway: UMP biosynthesis via de novo pathway (pyrimidine metabolism) in Candidatus Methanomassiliicoccus intestinalis Issoire-Mx1.
